Pathway: Thiamine metabolism - Sellimonas intestinalis
KEGG pathway sint00730
Organism: Sellimonas intestinalis (Prokaryotes > Bacteria > Clostridia > Sellimonas)
The steps and any description are KEGG's general ones. This genome's genes are matched to them by orthology.
Class: Metabolism > Metabolism of cofactors and vitamins

Thiamine salvage pathway, HMP/HET => TMP (module M00899, complete in this genome)
1. 5-(2-Hydroxyethyl)-4-methylthiazole => 4-Methyl-5-(2-phosphooxyethyl)thiazole. ATP + 5-(2-Hydroxyethyl)-4-methylthiazole <=> ADP + 4-Methyl-5-(2-phosphooxyethyl)thiazole (R04448, EC 2.7.1.50). Catalysed by hydroxyethylthiazole kinase: thiM (K5I26_14800).
2. New starting compound: 4-Amino-5-hydroxymethyl-2-methylpyrimidine => 4-Amino-2-methyl-5-(phosphooxymethyl)pyrimidine. ATP + 4-Amino-5-hydroxymethyl-2-methylpyrimidine <=> ADP + 4-Amino-2-methyl-5-(phosphooxymethyl)pyrimidine (R03471, EC 2.7.1.49). Catalysed by hydroxymethylpyrimidine/phosphomethylpyrimidine kinase: thiD (K5I26_14785).
3. 4-Amino-2-methyl-5-(phosphooxymethyl)pyrimidine => 4-Amino-5-hydroxymethyl-2-methylpyrimidine diphosphate. ATP + 4-Amino-2-methyl-5-(phosphooxymethyl)pyrimidine <=> ADP + 4-Amino-5-hydroxymethyl-2-methylpyrimidine diphosphate (R04509, EC 2.7.4.7). Catalysed by hydroxymethylpyrimidine/phosphomethylpyrimidine kinase: thiD.
4. 4-Amino-5-hydroxymethyl-2-methylpyrimidine diphosphate + 4-Methyl-5-(2-phosphooxyethyl)thiazole => Thiamin monophosphate. 4-Amino-5-hydroxymethyl-2-methylpyrimidine diphosphate + 4-Methyl-5-(2-phosphooxyethyl)thiazole <=> Diphosphate + Thiamin monophosphate (R03223, EC 2.5.1.3). Catalysed by thiamine-phosphate pyrophosphorylase: thiE (K5I26_14795).

Further reactions
  Adenylyl-[sulfur-carrier protein] => Thiocarboxy-[sulfur-carrier protein]. [Enzyme]-S-sulfanylcysteine + Adenylyl-[sulfur-carrier protein] + Reduced acceptor <=> AMP + Thiocarboxy-[sulfur-carrier protein] + [Enzyme]-cysteine + Acceptor (R07461, EC 2.8.1.4). Catalysed by tRNA uracil 4-sulfurtransferase: thiI (K5I26_10465).
  L-Tyrosine => Iminoglycine. L-Tyrosine + S-Adenosyl-L-methionine + Reduced acceptor <=> Iminoglycine + 4-Cresol + 5'-Deoxyadenosine + L-Methionine + Acceptor (R10246, EC 4.1.99.19). Catalysed by 2-iminoacetate synthase: hydG (K5I26_10880).
  4-Amino-5-hydroxymethyl-2-methylpyrimidine diphosphate + 2-(2-Carboxy-4-methylthiazol-5-yl)ethyl phosphate => Thiamin monophosphate. 4-Amino-5-hydroxymethyl-2-methylpyrimidine diphosphate + 2-(2-Carboxy-4-methylthiazol-5-yl)ethyl phosphate <=> Thiamin monophosphate + Diphosphate + CO2 (R10712, EC 2.5.1.3). Catalysed by thiamine-phosphate pyrophosphorylase: thiE.
  Thiamin monophosphate => Thiamine. Thiamin monophosphate + H2O <=> Thiamine + Orthophosphate (R02135, EC 3.1.3.100). Catalysed by ribosome biogenesis GTPase / thiamine phosphate phosphatase: rsgA (K5I26_07925).
  Thiamine => Thiamin diphosphate. ATP + Thiamine <=> AMP + Thiamin diphosphate (R00619, EC 2.7.6.2). Catalysed by thiamine pyrophosphokinase: K5I26_07935.
  Thiamin diphosphate => Thiamin monophosphate. Thiamin diphosphate + H2O <=> Thiamin monophosphate + Orthophosphate (R00615, EC 3.6.1.-). Catalysed by ribosome biogenesis GTPase / thiamine phosphate phosphatase: rsgA.
  Thiamin diphosphate => Thiamin triphosphate. Thiamin diphosphate + ADP <=> Thiamin triphosphate + AMP (R11319, EC 2.7.4.3). Catalysed by adenylate kinase: K5I26_00245.
  D-Glyceraldehyde 3-phosphate + Pyruvate => 1-Deoxy-D-xylulose 5-phosphate. Pyruvate + D-Glyceraldehyde 3-phosphate <=> 1-Deoxy-D-xylulose 5-phosphate + CO2 (R05636, EC 2.2.1.7). Catalysed by 1-deoxy-D-xylulose-5-phosphate synthase: dxs (K5I26_13380).
  [Enzyme]-cysteine + L-Cysteine => [Enzyme]-S-sulfanylcysteine. [Enzyme]-cysteine + L-Cysteine <=> [Enzyme]-S-sulfanylcysteine + L-Alanine (R07460, EC 2.8.1.7). Catalysed by cysteine desulfurase: K5I26_10460, nifS (K5I26_12735).

Modules complete in this genome
  Thiamine salvage pathway, HMP/HET => TMP (M00899)
